4-amino-4-deoxy-beta-L-arabinose-lipid A biosynthesis in Dickeya aquatica

Class: Lipopolysaccharide metabolism. Proteins placed by automatic annotation (unreviewed entries).

Other members. Genes: arnT (DAQ1742_04454, A0A375AHP6)
